Organism: Rhizobacter gummiphilus NS21, genome GCF_002116905.1 (Betaproteobacteria); 17 of 20 orthologous groups of one pathway present.

- PurF, Glutamine phosphoribosylpyrophosphate amidotransferase (COG0034; EC 2.4.2.14): A4W93_RS11755 (WP_085750782.1, 508 aa)
- PurD, Phosphoribosylamine-glycine ligase (COG0151; EC 6.3.4.13): A4W93_RS11325 (WP_085750703.1, 429 aa)
- PurN, Folate-dependent phosphoribosylglycinamide formyltransferase (COG0299; EC 2.1.2.2): A4W93_RS10745 (WP_085750603.1, 281 aa), A4W93_RS22595 (WP_085752751.1, 208 aa)
- PurT, Formate-dependent phosphoribosylglycinamide formyltransferase (COG0027; EC 2.1.2.-): A4W93_RS25990 (WP_085753379.1, 401 aa)
- PurU, Formyltetrahydrofolate hydrolase (COG0788; EC 3.5.1.10): A4W93_RS28395 (WP_085753805.1, 297 aa)
- PurL1, Phosphoribosylformylglycinamidine (FGAM) synthase, synthetase domain (COG0046; EC 6.3.5.3): A4W93_RS10570 (WP_085750572.1, 1329 aa)
- PurL2, Phosphoribosylformylglycinamidine (FGAM) synthase, glutamine amidotransferase domain (COG0047; EC 6.3.5.3): A4W93_RS10570 (WP_085750572.1, 1329 aa)
- PurM, Phosphoribosylaminoimidazole (AIR) synthetase (COG0150; EC 6.3.3.1): A4W93_RS16180 (WP_085751593.1, 376 aa)
- PurK, Phosphoribosylaminoimidazole carboxylase (NCAIR synthetase) (COG0026; EC 6.3.4.18): A4W93_RS02940 (WP_085749181.1, 389 aa)
- PurE, Phosphoribosylcarboxyaminoimidazole (NCAIR) mutase (COG0041; EC 5.4.99.18): A4W93_RS02935 (WP_085749180.1, 154 aa)
- PurC, Phosphoribosylaminoimidazole-succinocarboxamide (SAICAR) synthase (COG0152; EC 6.3.2.6): A4W93_RS02920 (WP_085749178.1, 302 aa)
- PurB, Adenylosuccinate lyase (COG0015; EC 4.3.2.2): A4W93_RS02310 (WP_085749082.1, 455 aa), A4W93_RS05515 (WP_085749661.1, 452 aa)
- PurH, Phosphoribosylaminoimidazolecarboxamide formyltransferase (AICAR transformylase) (COG0138; EC 2.1.2.3): A4W93_RS22070 (WP_085752654.1, 529 aa)
- PurA, Adenylosuccinate synthase (COG0104; EC 6.3.4.4): A4W93_RS13005 (WP_085751006.1, 443 aa)
- GuaB, IMP dehydrogenase/GMP reductase (COG0516; EC 1.1.1.205): A4W93_RS15230 (WP_085751409.1, 489 aa), A4W93_RS20645 (WP_085752398.1, 325 aa)
- GuaA1, GMP synthase, glutamine amidotransferase domain (COG0518; EC 6.3.5.2): A4W93_RS01985 (WP_085749021.1, 235 aa), A4W93_RS15220 (WP_085751408.1, 526 aa), A4W93_RS17490 (WP_157782184.1, 243 aa)
- GuaA2, GMP synthase, PP-ATPase domain/subunit (COG0519; EC 6.3.5.2): A4W93_RS15220 (WP_085751408.1, 526 aa)
Not found in this genome: PurS (COG1828), PurP (COG1759), PurO (COG3363)

Pathway or system: Purine biosynthesis.
